# Ascorbate and aldarate metabolism - Chitinophaga horti
KEGG pathway chor00053
Organism: Chitinophaga horti (Prokaryotes > Bacteria > Bacteroidota > Chitinophaga)
Projected from a reference pathway through KEGG orthologs, so not all of it need apply to this organism.
Only part of this genome's gene assignments is listed here.
Class: Metabolism > Carbohydrate metabolism

Reactions
UDP-glucose => UDP-glucuronate. UDP-glucose + H2O + 2 NAD+ <=> UDP-glucuronate + 2 NADH + 2 H+ (R00286, EC 1.1.1.22). Catalysed by UDPglucose 6-dehydrogenase: MKQ68_00570.
L-Gulonate <=> L-Gulono-1,4-lactone. L-Gulono-1,4-lactone + H2O <=> L-Gulonate (R02933, EC 3.1.1.17). Catalysed by gluconolactonase: MKQ68_19830.
L-Ribulose 5-phosphate <=> D-Xylulose 5-phosphate (R05850, EC 5.1.3.4). Catalysed by L-ribulose-5-phosphate 4-epimerase: MKQ68_07075.
L-Galactose => L-Galactono-1,4-lactone. L-Galactose + NAD+ <=> L-Galactono-1,4-lactone + NADH + H+ (R07675, EC 1.1.1.122). Catalysed by D-threo-aldose 1-dehydrogenase: MKQ68_12290.
D-Glucuronolactone <=> D-Glucarate. D-Glucuronolactone + NAD+ + 2 H2O <=> D-Glucarate + NADH + H+ (R02957, EC 1.2.1.3). Catalysed by aldehyde dehydrogenase (NAD+): MKQ68_00750.
2,5-Dioxopentanoate <=> 2-Oxoglutarate. 2,5-Dioxopentanoate + NADP+ + H2O <=> 2-Oxoglutarate + NADPH + H+ (R00264, EC 1.2.1.26, 1.2.1.3). Catalysed by aldehyde dehydrogenase (NAD+): MKQ68_00750; 2,5-dioxopentanoate dehydrogenase: MKQ68_07005.
